Organism: Streptomyces lasalocidi. Proteins placed by automatic annotation (unreviewed entries).

Sub-pathway: (R)-pantoate from 3-methyl-2-oxobutanoate
Step 1 of 2: 3-methyl-2-oxobutanoate hydroxymethyltransferase (EC 2.1.2.11). Genes: panB (E4U91_10270, A0A4U5WF58)
  (6R)-5,10-methylene-5,6,7,8-tetrahydrofolate + 3-methyl-2-oxobutanoate + H2O = 2-dehydropantoate + (6S)-5,6,7,8-tetrahydrofolate [RHEA:11824]
Step 2 of 2: 2-dehydropantoate 2-reductase (EC 1.1.1.169). Genes: E4U91_10780 (A0A4V6AVP3)
  (R)-pantoate + NADP(+) = 2-dehydropantoate + NADPH + H(+) [RHEA:16233]

Sub-pathway: beta-alanine from L-aspartate
Step 1 of 1: aspartate 1-decarboxylase (EC 4.1.1.11). Genes: panD (E4U91_31450, A0A4U5WPD5)
  L-aspartate + H(+) = beta-alanine + CO2 [RHEA:19497]

Sub-pathway: (R)-pantothenate from (R)-pantoate and beta-alanine
Step 1 of 1: pantoate--beta-alanine ligase (AMP-forming) (EC 6.3.2.1). Genes: panC (E4U91_19450, A0A4U5WKM9)
  (R)-pantoate + beta-alanine + ATP = (R)-pantothenate + AMP + diphosphate + H(+) [RHEA:10912]

Pathway: (R)-pantothenate biosynthesis (cofactor biosynthesis) in Streptomyces lasalocidi.
